IAA biosynthesis II

Organism: Brassica oleracea
Source: Plant Reactome R-BOL-1119580; GO: indoleacetic acid conjugate metabolic process (GO:0033473)

Inferred computationally, by protein orthology, from the curated rice pathway; names of forms and residue numbers follow that pathway's proteins.

Part of: Hormone signaling, transport, and metabolism

Steps (the source gives no order):

Reaction 1: indole-3-acetyl-ala+H2O->indole-3-acetate+L-alanine
Equation: indole-3-acetyl-ala + H2O => IAA + L-Ala
Location: cytosol
Enzyme or catalyst: IAA-amino acid hydrolase, hydrolase activity, acting on carbon-nitrogen (but not peptide) bonds, in linear amides (EC 3.5.1)
Where:
  indole-3-acetyl-ala = N-(indole-3-acetyl)-L-alanine
  IAA = indole-3-acetic acid
  L-Ala = L-alanine zwitterion
  IAA-amino acid hydrolase = any of Homologues of IAA-amino acid hydrolase ILR1-like 1, LOC106293894, LOC106315937, LOC106296853
  Homologues of IAA-amino acid hydrolase ILR1-like 1 = any of LOC106332538, LOC106313063, LOC106300878, LOC106296864

Reaction 2: indole-3-acetyl-leu+H2O->indole-3-acetate+L-leucine
Equation: indole-3-acetyl-leu + H2O => L-Leu + IAA
Location: cytosol
Where:
  indole-3-acetyl-leu = N-(indole-3-acetyl)-L-leucine
  L-Leu = L-leucine zwitterion

Participating genes (7): LOC106293894, LOC106296853, LOC106296864, LOC106300878, LOC106313063, LOC106315937, LOC106332538